L-methionine biosynthesis via salvage pathway in Sedimentitalea arenosa

Class: Amino-acid biosynthesis. Proteins placed by automatic annotation (unreviewed entries).

Sub-pathway: S-methyl-5-thio-alpha-D-ribose 1-phosphate from S-methyl-5'-thioadenosine (phosphorylase route)
Step 1 of 1: S-methyl-5'-thioadenosine phosphorylase (EC 2.4.2.28). Genes: mtnP (JF290_05640, A0A8J7J3S8)
  S-methyl-5'-thioadenosine + phosphate = 5-(methylsulfanyl)-alpha-D-ribose 1-phosphate + adenine [RHEA:11852]
